L-tryptophan biosynthesis in Corynebacterium wankanglinii

Class: Amino-acid biosynthesis. Proteins placed by automatic annotation (unreviewed entries).

Sub-pathway: L-tryptophan from chorismate
Step 2 of 5: anthranilate phosphoribosyltransferase (EC 2.4.2.18). Genes: trpD (HMA55_01250, A0A7H0KA11)
  N-(5-phospho-beta-D-ribosyl)anthranilate + diphosphate = 5-phospho-alpha-D-ribose 1-diphosphate + anthranilate [RHEA:11768]
Step 4 of 5: indole-3-glycerol-phosphate synthase (EC 4.1.1.48). Genes: HMA55_04730 (A0A7H0K900)
  1-(2-carboxyphenylamino)-1-deoxy-D-ribulose 5-phosphate + H(+) = (1S,2R)-1-C-(indol-3-yl)glycerol 3-phosphate + CO2 + H2O [RHEA:23476]
Step 4 of 5: indole-3-glycerol-phosphate synthase (EC 4.1.1.48); phosphoribosylanthranilate isomerase (EC 5.3.1.24). Genes: trpCF (HMA55_01245, A0A7H0KA12)
  1-(2-carboxyphenylamino)-1-deoxy-D-ribulose 5-phosphate + H(+) = (1S,2R)-1-C-(indol-3-yl)glycerol 3-phosphate + CO2 + H2O [RHEA:23476]
  N-(5-phospho-beta-D-ribosyl)anthranilate = 1-(2-carboxyphenylamino)-1-deoxy-D-ribulose 5-phosphate [RHEA:21540]
Step 5 of 5: tryptophan synthase (EC 4.2.1.20). Genes: trpB (HMA55_01240, A0A7H0KA13), trpA (HMA55_01235, A0A7H0KA14)
  (1S,2R)-1-C-(indol-3-yl)glycerol 3-phosphate + L-serine = D-glyceraldehyde 3-phosphate + L-tryptophan + H2O [RHEA:10532]
